Organism: Marchantia polymorpha
Source: MapMan bin assignment (PLAZA 5.0)

1-deoxy-d-xylulose import (1):
Mapoly0152s0012

1-deoxy-D-xylulose synthase (2):
Mapoly0015s0196, Mapoly0070s0009

1-deoxy-D-xylulose reductase (2):
Mapoly0034s0078, Mapoly0064s0074

4-diphosphocytidyl-2-C-methyl-D-erythritol synthase (1):
Mapoly0006s0146

4-diphosphocytidyl-2-C-methyl-D-erythritol kinase (1):
Mapoly0033s0031

2-C-methyl-D-erythritol 2,4-cyclodiphosphate synthase (1):
Mapoly0107s0035

4-hydroxy-3-methylbut-2-enyl diphosphate synthase (1):
Mapoly0048s0084

4-hydroxy-3-methylbut-2-enyl diphosphate reductase (1):
Mapoly0048s0083

MapMan bin: Secondary metabolism > terpenoids > methylerythritol phosphate (MEP) pathway
Identifier: 9.1.2
Parent bin: Secondary metabolism > terpenoids
Child terms with annotated genes: Secondary metabolism > terpenoids > methylerythritol phosphate (MEP) pathway > 1-deoxy-d-xylulose 5-phosphate import (1); Secondary metabolism > terpenoids > methylerythritol phosphate (MEP) pathway > 1-deoxy-D-xylulose 5-phosphate synthase (DXS) (2); Secondary metabolism > terpenoids > methylerythritol phosphate (MEP) pathway > 1-deoxy-D-xylulose 5-phosphate reductase (DXR) (2); Secondary metabolism > terpenoids > methylerythritol phosphate (MEP) pathway > 4-diphosphocytidyl-2-C-methyl-D-erythritol synthase (1); Secondary metabolism > terpenoids > methylerythritol phosphate (MEP) pathway > 4-diphosphocytidyl-2-C-methyl-D-erythritol kinase (1); Secondary metabolism > terpenoids > methylerythritol phosphate (MEP) pathway > 2-C-methyl-D-erythritol 2,4-cyclodiphosphate synthase (1); Secondary metabolism > terpenoids > methylerythritol phosphate (MEP) pathway > 4-hydroxy-3-methylbut-2-enyl diphosphate synthase (1); Secondary metabolism > terpenoids > methylerythritol phosphate (MEP) pathway > 4-hydroxy-3-methylbut-2-enyl diphosphate reductase (1)
